Lus10041050.g targets
Linum usitatissimum, PlantRegMap

Method: promoter motif matches that lie in conserved elements or pass the FunTFBS conservation filter

Targets with a functional binding site (FunTFBS) (933):
Lus10000358.g, Lus10000421.g, Lus10000440.g, Lus10000563.g, Lus10000599.g, Lus10000844.g, Lus10000853.g, Lus10000868.g, Lus10000924.g, Lus10000937.g, Lus10000959.g, Lus10000963.g, Lus10000968.g, Lus10000986.g, Lus10001002.g, Lus10001085.g, Lus10001265.g, Lus10001278.g, Lus10001288.g, Lus10001373.g, Lus10001457.g, Lus10001630.g, Lus10001657.g, Lus10001663.g, Lus10001758.g,
Lus10001785.g, Lus10001815.g, Lus10001823.g, Lus10001970.g, Lus10002027.g, Lus10002206.g, Lus10002221.g, Lus10002298.g, Lus10002314.g, Lus10002434.g, Lus10002598.g, Lus10002664.g, Lus10002753.g, Lus10002774.g, Lus10002798.g, Lus10002814.g, Lus10002828.g, Lus10002835.g, Lus10002843.g, Lus10002853.g, Lus10002861.g, Lus10002878.g, Lus10002919.g, Lus10002947.g, Lus10003051.g,
Lus10003079.g, Lus10003128.g, Lus10003196.g, Lus10003199.g, Lus10003211.g, Lus10003254.g, Lus10003259.g, Lus10003292.g, Lus10003373.g, Lus10003490.g, Lus10003512.g, Lus10003536.g, Lus10003619.g, Lus10003620.g, Lus10003648.g, Lus10003664.g, Lus10003715.g, Lus10003845.g, Lus10003885.g, Lus10003920.g, Lus10003958.g, Lus10003959.g, Lus10004091.g, Lus10004095.g, Lus10004115.g,
Lus10004147.g, Lus10004283.g, Lus10004312.g, Lus10004332.g, Lus10004419.g, Lus10004543.g, Lus10004604.g, Lus10004642.g, Lus10004833.g, Lus10004934.g, Lus10004938.g, Lus10004978.g, Lus10005019.g, Lus10005034.g, Lus10005060.g, Lus10005106.g, Lus10005111.g, Lus10005112.g, Lus10005114.g, Lus10005154.g, Lus10005175.g, Lus10005201.g, Lus10005244.g, Lus10005342.g, Lus10005347.g,
Lus10005357.g, Lus10005379.g, Lus10005430.g, Lus10005451.g, Lus10005518.g, Lus10005519.g, Lus10005667.g, Lus10005668.g, Lus10005743.g, Lus10005816.g, Lus10005857.g, Lus10005975.g, Lus10006050.g, Lus10006133.g, Lus10006229.g, Lus10006304.g, Lus10006313.g, Lus10006314.g, Lus10006333.g, Lus10006351.g, Lus10006439.g, Lus10006460.g, Lus10006470.g, Lus10006560.g, Lus10006572.g,
Lus10006587.g, Lus10006590.g, Lus10006637.g, Lus10006640.g, Lus10006749.g, Lus10006844.g, Lus10006871.g, Lus10007007.g, Lus10007021.g, Lus10007079.g, Lus10007150.g, Lus10007214.g, Lus10007244.g, Lus10007495.g, Lus10007518.g, Lus10007522.g, Lus10007544.g, Lus10007581.g, Lus10007613.g, Lus10007671.g, Lus10007771.g, Lus10007792.g, Lus10007888.g, Lus10007901.g, Lus10007907.g,
Lus10007952.g, Lus10007954.g, Lus10007965.g, Lus10008094.g, Lus10008126.g, Lus10008128.g, Lus10008154.g, Lus10008166.g, Lus10008216.g, Lus10008238.g, Lus10008316.g, Lus10008400.g, Lus10008417.g, Lus10008464.g, Lus10008605.g, Lus10008628.g, Lus10008630.g, Lus10008777.g, Lus10008800.g, Lus10008819.g, Lus10008820.g, Lus10008821.g, Lus10008872.g, Lus10008886.g, Lus10008900.g,
Lus10008937.g, Lus10008959.g, Lus10008990.g, Lus10009019.g, Lus10009021.g, Lus10009059.g, Lus10009080.g, Lus10009123.g, Lus10009182.g, Lus10009265.g, Lus10009339.g, Lus10009396.g, Lus10009451.g, Lus10009453.g, Lus10009517.g, Lus10009659.g, Lus10009697.g, Lus10009778.g, Lus10009834.g, Lus10009855.g, Lus10009878.g, Lus10009886.g, Lus10010150.g, Lus10010162.g, Lus10010285.g,
Lus10010286.g, Lus10010447.g, Lus10010481.g, Lus10010482.g, Lus10010529.g, Lus10010585.g, Lus10010598.g, Lus10010642.g, Lus10010761.g, Lus10010872.g, Lus10011020.g, Lus10011062.g, Lus10011069.g, Lus10011095.g, Lus10011125.g, Lus10011142.g, Lus10011153.g, Lus10011154.g, Lus10011245.g, Lus10011346.g, Lus10011379.g, Lus10011409.g, Lus10011432.g, Lus10011502.g, Lus10011505.g,
Lus10011506.g, Lus10011510.g, Lus10011572.g, Lus10011574.g, Lus10011577.g, Lus10011590.g, Lus10011662.g, Lus10011665.g, Lus10011712.g, Lus10011732.g, Lus10011756.g, Lus10011765.g, Lus10011850.g, Lus10011851.g, Lus10011862.g, Lus10011999.g, Lus10012051.g, Lus10012190.g, Lus10012223.g, Lus10012241.g, Lus10012275.g, Lus10012344.g, Lus10012371.g, Lus10012442.g, Lus10012481.g,
Lus10012517.g, Lus10012612.g, Lus10012678.g, Lus10012713.g, Lus10012723.g, Lus10012737.g, Lus10012797.g, Lus10012803.g, Lus10012814.g, Lus10012826.g, Lus10012894.g, Lus10013214.g, Lus10013231.g, Lus10013250.g, Lus10013327.g, Lus10013349.g, Lus10013350.g, Lus10013385.g, Lus10013437.g, Lus10013448.g, Lus10013460.g, Lus10013486.g, Lus10013593.g, Lus10013656.g, Lus10013667.g,
Lus10013712.g, Lus10013834.g, Lus10013849.g, Lus10013918.g, Lus10013922.g, Lus10013931.g, Lus10013941.g, Lus10013951.g, Lus10013977.g, Lus10013992.g, Lus10014014.g, Lus10014067.g, Lus10014068.g, Lus10014118.g, Lus10014157.g, Lus10014164.g, Lus10014239.g, Lus10014393.g, Lus10014396.g, Lus10014464.g, Lus10014495.g, Lus10014562.g, Lus10014706.g, Lus10014714.g, Lus10014726.g,
Lus10014761.g, Lus10014764.g, Lus10014808.g, Lus10014821.g, Lus10014839.g, Lus10015001.g, Lus10015004.g, Lus10015167.g, Lus10015226.g, Lus10015290.g, Lus10015334.g, Lus10015366.g, Lus10015398.g, Lus10015415.g, Lus10015434.g, Lus10015435.g, Lus10015459.g, Lus10015468.g, Lus10015502.g, Lus10015522.g, Lus10015572.g, Lus10015719.g, Lus10015728.g, Lus10015794.g, Lus10015800.g,
Lus10015807.g, Lus10015809.g, Lus10015913.g, Lus10015919.g, Lus10015936.g, Lus10015944.g, Lus10016035.g, Lus10016049.g, Lus10016217.g, Lus10016515.g, Lus10016536.g, Lus10016553.g, Lus10016595.g, Lus10016614.g, Lus10016617.g, Lus10016634.g, Lus10016638.g, Lus10016645.g, Lus10016661.g, Lus10016684.g, Lus10016687.g, Lus10016787.g, Lus10016797.g, Lus10016835.g, Lus10016911.g,
Lus10016930.g, Lus10016964.g, Lus10017010.g, Lus10017041.g, Lus10017128.g, Lus10017193.g, Lus10017317.g, Lus10017355.g, Lus10017385.g, Lus10017434.g, Lus10017464.g, Lus10017476.g, Lus10017478.g, Lus10017493.g, Lus10017537.g, Lus10017568.g, Lus10017616.g, Lus10017648.g, Lus10017702.g, Lus10017712.g, Lus10017807.g, Lus10017811.g, Lus10017846.g, Lus10017847.g, Lus10017859.g,
Lus10017879.g, Lus10017892.g, Lus10017898.g, Lus10018024.g, Lus10018048.g, Lus10018075.g, Lus10018110.g, Lus10018131.g, Lus10018181.g, Lus10018237.g, Lus10018322.g, Lus10018393.g, Lus10018394.g, Lus10018414.g, Lus10018448.g, Lus10018599.g, Lus10018615.g, Lus10018623.g, Lus10018695.g, Lus10018769.g, Lus10018801.g, Lus10018888.g, Lus10018893.g, Lus10018894.g, Lus10019034.g,
Lus10019038.g, Lus10019078.g, Lus10019160.g, Lus10019205.g, Lus10019252.g, Lus10019277.g, Lus10019320.g, Lus10019323.g, Lus10019405.g, Lus10019410.g, Lus10019417.g, Lus10019492.g, Lus10019493.g, Lus10019534.g, Lus10019540.g, Lus10019628.g, Lus10019646.g, Lus10019651.g, Lus10019667.g, Lus10019814.g, Lus10019821.g, Lus10019822.g, Lus10019830.g, Lus10019854.g, Lus10019902.g,
Lus10019903.g, Lus10019934.g, Lus10019976.g, Lus10020068.g, Lus10020069.g, Lus10020136.g, Lus10020229.g, Lus10020256.g, Lus10020285.g, Lus10020289.g, Lus10020290.g, Lus10020385.g, Lus10020456.g, Lus10020462.g, Lus10020655.g, Lus10020669.g, Lus10020683.g, Lus10020862.g, Lus10020875.g, Lus10020898.g, Lus10020944.g, Lus10020950.g, Lus10021004.g, Lus10021088.g, Lus10021132.g,
Lus10021159.g, Lus10021233.g, Lus10021304.g, Lus10021362.g, Lus10021390.g, Lus10021396.g, Lus10021432.g, Lus10021449.g, Lus10021458.g, Lus10021479.g, Lus10021495.g, Lus10021631.g, Lus10021632.g, Lus10021746.g, Lus10021754.g, Lus10021769.g, Lus10021790.g, Lus10021861.g, Lus10021892.g, Lus10021901.g, Lus10021941.g, Lus10021993.g, Lus10022045.g, Lus10022099.g, Lus10022173.g,
Lus10022220.g, Lus10022290.g, Lus10022300.g, Lus10022301.g, Lus10022356.g, Lus10022399.g, Lus10022412.g, Lus10022431.g, Lus10022445.g, Lus10022546.g, Lus10022658.g, Lus10022703.g, Lus10022704.g, Lus10022718.g, Lus10022752.g, Lus10022763.g, Lus10022775.g, Lus10022788.g, Lus10022789.g, Lus10022796.g, Lus10022836.g, Lus10022962.g, Lus10023141.g, Lus10023182.g, Lus10023192.g,
Lus10023205.g, Lus10023222.g, Lus10023237.g, Lus10023244.g, Lus10023316.g, Lus10023338.g, Lus10023390.g, Lus10023403.g, Lus10023417.g, Lus10023540.g, Lus10023576.g, Lus10023581.g, Lus10023667.g, Lus10023687.g, Lus10023798.g, Lus10023800.g, Lus10023801.g, Lus10023840.g, Lus10023846.g, Lus10023889.g, Lus10023949.g, Lus10023971.g, Lus10024025.g, Lus10024102.g, Lus10024144.g,
Lus10024154.g, Lus10024160.g, Lus10024169.g, Lus10024183.g, Lus10024204.g, Lus10024231.g, Lus10024295.g, Lus10024308.g, Lus10024403.g, Lus10024451.g, Lus10024508.g, Lus10024643.g, Lus10024655.g, Lus10024667.g, Lus10024692.g, Lus10024718.g, Lus10024768.g, Lus10024879.g, Lus10024893.g, Lus10024901.g, Lus10024977.g, Lus10025127.g, Lus10025240.g, Lus10025263.g, Lus10025267.g,
Lus10025341.g, Lus10025418.g, Lus10025443.g, Lus10025502.g, Lus10025518.g, Lus10025548.g, Lus10025688.g, Lus10025712.g, Lus10025730.g, Lus10025745.g, Lus10025793.g, Lus10025803.g, Lus10025816.g, Lus10025952.g, Lus10026001.g, Lus10026027.g, Lus10026061.g, Lus10026101.g, Lus10026243.g, Lus10026335.g, Lus10026385.g, Lus10026388.g, Lus10026404.g, Lus10026477.g, Lus10026506.g,
Lus10026548.g, Lus10026565.g, Lus10026567.g, Lus10026588.g, Lus10026609.g, Lus10026614.g, Lus10026670.g, Lus10026672.g, Lus10026674.g, Lus10026699.g, Lus10026768.g, Lus10026856.g, Lus10026936.g, Lus10026980.g, Lus10027152.g, Lus10027255.g, Lus10027281.g, Lus10027282.g, Lus10027304.g, Lus10027351.g, Lus10027358.g, Lus10027393.g, Lus10027425.g, Lus10027429.g, Lus10027430.g,
Lus10027457.g, Lus10027474.g, Lus10027480.g, Lus10027628.g, Lus10027803.g, Lus10027804.g, Lus10027812.g, Lus10027835.g, Lus10027866.g, Lus10027886.g, Lus10027990.g, Lus10027993.g, Lus10028032.g, Lus10028035.g, Lus10028056.g, Lus10028081.g, Lus10028144.g, Lus10028255.g, Lus10028282.g, Lus10028342.g, Lus10028393.g, Lus10028453.g, Lus10028457.g, Lus10028511.g, Lus10028539.g,
Lus10028589.g, Lus10028591.g, Lus10028592.g, Lus10028656.g, Lus10028657.g, Lus10028676.g, Lus10028699.g, Lus10028705.g, Lus10028712.g, Lus10028787.g, Lus10028806.g, Lus10028818.g, Lus10029151.g, Lus10029194.g, Lus10029273.g, Lus10029326.g, Lus10029363.g, Lus10029368.g, Lus10029371.g, Lus10029403.g, Lus10029421.g, Lus10029541.g, Lus10029582.g, Lus10029626.g, Lus10029731.g,
Lus10029808.g, Lus10029865.g, Lus10029870.g, Lus10029886.g, Lus10029905.g, Lus10029925.g, Lus10029957.g, Lus10030012.g, Lus10030129.g, Lus10030130.g, Lus10030164.g, Lus10030312.g, Lus10030379.g, Lus10030449.g, Lus10030547.g, Lus10030643.g, Lus10030644.g, Lus10030731.g, Lus10030732.g, Lus10030751.g, Lus10030815.g, Lus10030879.g, Lus10030951.g, Lus10030969.g, Lus10031076.g,
Lus10031085.g, Lus10031104.g, Lus10031124.g, Lus10031240.g, Lus10031268.g, Lus10031288.g, Lus10031316.g, Lus10031321.g, Lus10031345.g, Lus10031412.g, Lus10031462.g, Lus10031491.g, Lus10031505.g, Lus10031529.g, Lus10031630.g, Lus10031704.g, Lus10031826.g, Lus10031892.g, Lus10031953.g, Lus10031977.g, Lus10031986.g, Lus10032035.g, Lus10032206.g, Lus10032210.g, Lus10032277.g,
Lus10032297.g, Lus10032341.g, Lus10032391.g, Lus10032545.g, Lus10032613.g, Lus10032635.g, Lus10032728.g, Lus10032796.g, Lus10032808.g, Lus10032906.g, Lus10033056.g, Lus10033129.g, Lus10033215.g, Lus10033232.g, Lus10033248.g, Lus10033331.g, Lus10033380.g, Lus10033433.g, Lus10033478.g, Lus10033493.g, Lus10033513.g, Lus10033570.g, Lus10033573.g, Lus10033770.g, Lus10033819.g,
Lus10033859.g, Lus10033860.g, Lus10033919.g, Lus10033960.g, Lus10034022.g, Lus10034107.g, Lus10034113.g, Lus10034119.g, Lus10034201.g, Lus10034274.g, Lus10034275.g, Lus10034304.g, Lus10034346.g, Lus10034363.g, Lus10034564.g, Lus10034606.g, Lus10034633.g, Lus10034643.g, Lus10034655.g, Lus10034668.g, Lus10034675.g, Lus10034748.g, Lus10034798.g, Lus10034830.g, Lus10034844.g,
Lus10034940.g, Lus10034947.g, Lus10034966.g, Lus10034967.g, Lus10035006.g, Lus10035067.g, Lus10035071.g, Lus10035193.g, Lus10035207.g, Lus10035315.g, Lus10035331.g, Lus10035337.g, Lus10035361.g, Lus10035393.g, Lus10035413.g, Lus10035470.g, Lus10035570.g, Lus10035607.g, Lus10035621.g, Lus10035631.g, Lus10035642.g, Lus10035670.g, Lus10035686.g, Lus10035758.g, Lus10035764.g,
Lus10035803.g, Lus10035869.g, Lus10035932.g, Lus10035950.g, Lus10036032.g, Lus10036039.g, Lus10036227.g, Lus10036289.g, Lus10036533.g, Lus10036534.g, Lus10036552.g, Lus10036556.g, Lus10036557.g, Lus10036588.g, Lus10036605.g, Lus10036647.g, Lus10036753.g, Lus10036754.g, Lus10036763.g, Lus10036766.g, Lus10036767.g, Lus10036839.g, Lus10036840.g, Lus10036842.g, Lus10036877.g,
Lus10036881.g, Lus10036882.g, Lus10037059.g, Lus10037164.g, Lus10037172.g, Lus10037242.g, Lus10037250.g, Lus10037412.g, Lus10037498.g, Lus10037611.g, Lus10037694.g, Lus10037771.g, Lus10037855.g, Lus10037901.g, Lus10037937.g, Lus10037951.g, Lus10037972.g, Lus10038008.g, Lus10038011.g, Lus10038188.g, Lus10038214.g, Lus10038215.g, Lus10038299.g, Lus10038355.g, Lus10038426.g,
Lus10038440.g, Lus10038680.g, Lus10038700.g, Lus10038701.g, Lus10038758.g, Lus10038781.g, Lus10038795.g, Lus10038847.g, Lus10038850.g, Lus10038867.g, Lus10038888.g, Lus10038963.g, Lus10038995.g, Lus10038996.g, Lus10039030.g, Lus10039061.g, Lus10039151.g, Lus10039234.g, Lus10039235.g, Lus10039265.g, Lus10039295.g, Lus10039299.g, Lus10039327.g, Lus10039518.g, Lus10039527.g,
Lus10039599.g, Lus10039722.g, Lus10039815.g, Lus10039816.g, Lus10039856.g, Lus10039875.g, Lus10039884.g, Lus10039972.g, Lus10039985.g, Lus10040030.g, Lus10040038.g, Lus10040077.g, Lus10040081.g, Lus10040096.g, Lus10040132.g, Lus10040206.g, Lus10040234.g, Lus10040281.g, Lus10040298.g, Lus10040299.g, Lus10040418.g, Lus10040425.g, Lus10040436.g, Lus10040512.g, Lus10040525.g,
Lus10040667.g, Lus10040757.g, Lus10040780.g, Lus10040783.g, Lus10040881.g, Lus10040883.g, Lus10040942.g, Lus10040944.g, Lus10040960.g, Lus10041002.g, Lus10041174.g, Lus10041186.g, Lus10041291.g, Lus10041308.g, Lus10041332.g, Lus10041343.g, Lus10041377.g, Lus10041449.g, Lus10041464.g, Lus10041548.g, Lus10041593.g, Lus10041726.g, Lus10041727.g, Lus10041750.g, Lus10041762.g,
Lus10041832.g, Lus10041845.g, Lus10041884.g, Lus10041914.g, Lus10041924.g, Lus10041925.g, Lus10041968.g, Lus10042068.g, Lus10042082.g, Lus10042102.g, Lus10042189.g, Lus10042246.g, Lus10042268.g, Lus10042307.g, Lus10042308.g, Lus10042318.g, Lus10042327.g, Lus10042358.g, Lus10042502.g, Lus10042535.g, Lus10042559.g, Lus10042591.g, Lus10042663.g, Lus10042847.g, Lus10042909.g,
Lus10042915.g, Lus10043002.g, Lus10043067.g, Lus10043378.g, Lus10043384.g, Lus10043395.g, Lus10043471.g, Lus10043475.g
